Organism: Mus musculus
Source: Rat Genome Database disease ontology annotations
Evidence codes: ISO sequence orthology

Genes annotated directly (1):
- Phykpl (5-phosphohydroxy-L-lysine phospholyase): ISO from OMIM; ISO from ClinVar PMID:25741868

Disease: Phosphohydroxylysinuria
Identifier: DOID:9003537
Synonyms: PHLU
Parent terms: is a inherited metabolic disorder
